Organism: Semnornis frantzii. Proteins placed by automatic annotation (unreviewed entries).

Sub-pathway: XMP from IMP
Step 1 of 1: IMP dehydrogenase (EC 1.1.1.205). Genes: Impdh2 (SEMFRA_R09915, A0A7L2IB37)
  IMP + NAD(+) + H2O = XMP + NADH + H(+) [RHEA:11708]

Pathway: XMP biosynthesis via de novo pathway (purine metabolism) in Semnornis frantzii.
